Organism: Gemmobacter caeni. Proteins placed by automatic annotation (unreviewed entries).

Sub-pathway: menaquinol from 1,4-dihydroxy-2-naphthoate
Step 2 of 2: demethylmenaquinone methyltransferase (EC 2.1.1.163); 2-methoxy-6-polyprenyl-1,4-benzoquinol methylase (EC 2.1.1.201). Genes: ubiE (C8N34_12340, A0A2T6AJM5)
  a 2-demethylmenaquinol + S-adenosyl-L-methionine = a menaquinol + S-adenosyl-L-homocysteine + H(+) [RHEA:42640]
  a 2-methoxy-6-(all-trans-polyprenyl)benzene-1,4-diol + S-adenosyl-L-methionine = a 5-methoxy-2-methyl-3-(all-trans-polyprenyl)benzene-1,4-diol + S-adenosyl-L-homocysteine + H(+) [RHEA:28286]

Not placed at a step:
Other members. Genes: C8N34_11112 (A0A2T6AVL6)

Pathway: menaquinone biosynthesis (quinol/quinone metabolism) in Gemmobacter caeni.
